polyisoprenoid biosynthesis

Organism: Phaseolus vulgaris
Source: CommonbeanCyc enzyme list, placed on PMN pathways by enzyme name (computationally predicted pathway/genome database)

Identifier: PWYQT-4449
Pathway class: Cofactor, Carrier, and Vitamin Biosynthesis
Linked pathways: geranyl diphosphate -> geranyl diphosphate biosynthesis; all-trans-nonaprenyl diphosphate -> plastoquinol-9 biosynthesis I

Summary (from the reference record of this pathway):
General Information: Polyisoprenoid alcohols, such as polyisoprenols, are ubiquitous (even though they can be minor components) in membranes of most living organisms from bacteria, plants and mammals. They are hydrophobic linear polymers, consisting of up to twenty isoprene residues or a hundred carbon atoms (or many more in plants especially), linked head-to-tail, with a hydroxy group at one end (α-residue) and a hydrogen atom at the other (ω-end). In, polyprenols the α-residue has a double bond, which distinguishes them from the a dolichols (or dihydropolyprenols) where the double bond in the α-residue is hydroxylated. Polyisoprenoid alcohols are further differentiated by the geometrical configuration of the double bonds into three subgroups: (i) ω-di-trans-poly-cis-α, ω-tri-trans-poly-cis-α (rubber) (both subgroups are represented by the a cis,trans-polyisoprenyl diphosphate branch of this pathway), and ω-all-trans-α (an all-trans-polyisoprenyl diphosphate branch). For many years, it was assumed that polyprenols were only present in bacteria and plants, especially photosynthetic tissues, whereas dolichols were found in mammals or yeasts, but it is now known that dolichols can also occur at low levels in bacteria and plants and polyprenols in animal cells. Within a given species, components of one chain-length may predominate, but other homologues are usually present. The chain length of the main polyisoprenoid alcohols varies from 11 isoprene units in eubacteria, to 16 or 17 in Drosophila, 15 and 16 in yeasts, 19 in hamsters and 20 in pigs and humans. In plants, the range is from 8 to 22 units, but some species of plant have an additional class of polyprenols with up to 5000 units (rubbers [PMID 10803889]). In tissues, polyisoprenoid alcohols can be present in the free form, esterified with acetate or fatty acids, phosphorylated or monoglycosylated phosphorylated (various forms), depending on species and tissue. In Arabidopsis and many other higher plants, one of the most common trans-polyisoprenol is all-trans-nonaprenyl diphosphate, which contains nine isoprene units and is essential in the biosynthesis of plant quinones, such as ubiquinone-9 (UQ-9) and plastoquinone-9 (PQ-9) [PMID 12437513]. Plastoquinone and ubiquinone are known to be major prenylquinones in plants. Plastoquinone is essential for photosynthetic electron transfer in the chloroplast and ubiquinone is essential for respiratory electron transfer in the mitochondrion. Both quinones have the isoprenylated tail in the quinone structure moiety and the length of the prenyl side chain differs between species. Most plants possess nine or 10 units of the isoprenoid side chain of plastoquinone and ubiquinone: Arabidopsis contains PQ-9 and UQ-9. Two polyprenyl diphosphate synthases catalyzing this reaction have been identified in Arabidopsis (SPS1 and SPS2). SPS1 was shown to catalyze the formation of a range of polyprenyl diphosphate products when incubated in the presence of isopentenyl diphosphate and (2E,6E)-farnesyl diphosphate or geranylgeranyl diphosphate [PMID 15653808].

Reactions in order:
1. geranyl diphosphate + 3-methylbut-3-en-1-yl diphosphate => (2E,6E)-farnesyl diphosphate + diphosphate (EC 2.5.1.10; FPPSYN-RXN)
   enzyme: farnesyl diphosphate synthase, encoded by Phvul.003G251500, Phvul.006G136300
2. (2E,6E)-farnesyl diphosphate + 3-methylbut-3-en-1-yl diphosphate => 2-cis,6-trans,10-trans-geranylgeranyl diphosphate + diphosphate (EC 2.5.1; RXN0-5180)
   enzyme: (2E,6E)-farnesyl-diphosphate:isopentenyl-diphosphate cis-1,4-isoprenetransferase, encoded by Phvul.003G269600
3. a di-trans, poly-cis-polyisoprenyl diphosphate + 3-methylbut-3-en-1-yl diphosphate => diphosphate + a di-trans, poly-cis-polyisoprenyl diphosphate (EC 2.5.1; UPPSYN-RXN)
   no enzyme is linked to this step in the database
   follows step 1
4. an all-trans-polyisoprenyl diphosphate + 3-methylbut-3-en-1-yl diphosphate => an all-trans-polyisoprenyl diphosphate + diphosphate (EC 2.5.1; OPPSYN-RXN)
   no enzyme is linked to this step in the database
   follows step 1

Genes (3): Phvul.003G251500, Phvul.006G136300, Phvul.003G269600
